7,8-dihydroneopterin triphosphate biosynthesis in Cuspidothrix issatschenkoi CHARLIE-1

Class: Cofactor biosynthesis. Proteins placed by automatic annotation (unreviewed entries).

Sub-pathway: 7,8-dihydroneopterin triphosphate from GTP
Step 1 of 1: GTP cyclohydrolase I (EC 3.5.4.16). Genes: folE (CUN59_05910, A0A2S6CX13), folE (CUN59_02335, A0A2S6CYP0)
  GTP + H2O = 7,8-dihydroneopterin 3'-triphosphate + formate + H(+) [RHEA:17473]
